5-phospho-alpha-D-ribose 1-diphosphate biosynthesis in Caenorhabditis nigoni

Class: Metabolic intermediate biosynthesis. Proteins placed by automatic annotation (unreviewed entries).

Other members. Genes: Cni-R151.2 (B9Z55_010349, A0A2G5UFG5)
